Organism: Actinomadura meyerae. Proteins placed by automatic annotation (unreviewed entries).

Member: phosphoenolpyruvate carboxykinase (GTP) (EC 4.1.1.32). Genes: pckG (SAMN05443665_103346, A0A239MX74)
  oxaloacetate + GTP = phosphoenolpyruvate + GDP + CO2 [RHEA:10388]
Member: fructose-bisphosphatase (EC 3.1.3.11). Genes: SAMN05443665_1006216 (A0A239FWT0)
  beta-D-fructose 1,6-bisphosphate + H2O = beta-D-fructose 6-phosphate + phosphate [RHEA:11064]
Member: glucose-6-phosphate isomerase (EC 5.3.1.9). Genes: pgi (SAMN05443665_1013183, A0A239J2P5)
  alpha-D-glucose 6-phosphate = beta-D-fructose 6-phosphate [RHEA:11816]
Member: triose-phosphate isomerase (EC 5.3.1.1). Genes: tpiA (SAMN05443665_100813, A0A239GP75)
  D-glyceraldehyde 3-phosphate = dihydroxyacetone phosphate [RHEA:18585]
Member: pyruvate carboxylase (EC 6.4.1.1). Genes: SAMN05443665_101562 (A0A239JMC0)
  hydrogencarbonate + pyruvate + ATP = oxaloacetate + ADP + phosphate + H(+) [RHEA:20844]

Pathway: gluconeogenesis (carbohydrate biosynthesis) in Actinomadura meyerae.
